Organism: Pycnococcus provasolii. Proteins placed by automatic annotation (unreviewed entries).

Member: aconitate hydratase (EC 4.2.1.3); 2-methylisocitrate dehydratase (EC 4.2.1.99). Genes: PPROV_001121500 (A0A830I5W6)
  citrate = D-threo-isocitrate [RHEA:10336]
  (2S,3R)-3-hydroxybutane-1,2,3-tricarboxylate = 2-methyl-cis-aconitate + H2O [RHEA:17941]

Pathway: propanoate degradation (organic acid metabolism) in Pycnococcus provasolii.
